Sec pathway in Candidatus Ochrobactrum gambitense

Genome GCA_023650615.1 (Alphaproteobacteria); 8 of 9 orthologous groups present.

- SecA, Preprotein translocase subunit SecA (COG0653): NBV76_10825 (URQ75005.1, 906 aa)
- SecB, Preprotein translocase subunit SecB (COG1952): NBV76_10040 (URQ74863.1, 163 aa)
- SecE, Preprotein translocase subunit SecE (COG0690): NBV76_02775 (URQ75720.1, 66 aa)
- SecG, Protein translocase subunit SecG (COG1314): NBV76_04485 (URQ76029.1, 154 aa)
- SecY, Preprotein translocase subunit SecY (COG0201): NBV76_02945 (URQ75754.1, 446 aa)
- Srp, Signal recognition particle GTPase Srp/Ffh (COG0541): NBV76_11145 (URQ75059.1, 520 aa)
- FtsY, Signal recognition particle GTPase FtsY (COG0552): NBV76_10320 (URQ74908.1, 520 aa)
- YidC, Membrane protein insertase Oxa1/YidC/SpoIIIJ (COG0706): NBV76_00475 (URQ75298.1, 610 aa)
Not found in this genome: Oxa1 (COG1422)
